A KEGG organism pathway
Organism: Desulfobulbus propionicus (Prokaryotes > Bacteria > Thermodesulfobacteriota > Desulfobulbus)
Derived from the reference map by orthology, which does not show that the pathway is active here.

## Reaction sequence 1
(1) Phosphatidate => CDP-diacylglycerol. CTP + Phosphatidate <=> Diphosphate + CDP-diacylglycerol (R01799, EC 2.7.7.41). Catalysed by phosphatidate cytidylyltransferase: Despr_0821.
(2) CDP-diacylglycerol => Phosphatidylserine. CDP-diacylglycerol + L-Serine <=> CMP + Phosphatidylserine (R01800, EC 2.7.8.8). Catalysed by CDP-diacylglycerol---serine O-phosphatidyltransferase: Despr_2537.
(3) Phosphatidylserine => Phosphatidylethanolamine. Phosphatidylserine <=> Phosphatidylethanolamine + CO2 (R02055, EC 4.1.1.65). Catalysed by phosphatidylserine decarboxylase: Despr_1221, Despr_2536.

## Further reactions
* 1,2-Diacyl-sn-glycerol => Phosphatidate. ATP + 1,2-Diacyl-sn-glycerol <=> ADP + Phosphatidate (R02240, EC 2.7.1.107). Catalysed by diacylglycerol kinase (ATP): Despr_2155, Despr_3235.
* Phosphatidylcholine => 1-Acyl-sn-glycero-3-phosphocholine. Phosphatidylcholine + H2O <=> 1-Acyl-sn-glycero-3-phosphocholine + Fatty acid (R01315, EC 3.1.1.4). Catalysed by phospholipase A1/A2: Despr_1842.
* Phosphatidylcholine => 2-Acyl-sn-glycero-3-phosphocholine. Phosphatidylcholine + H2O <=> 2-Acyl-sn-glycero-3-phosphocholine + Fatty acid (R01316, EC 3.1.1.32). Catalysed by phospholipase A1/A2: Despr_1842.
* sn-Glycero-3-phosphocholine => sn-Glycerol 3-phosphate + Choline. sn-Glycero-3-phosphocholine + H2O <=> Choline + sn-Glycerol 3-phosphate (R01030, EC 3.1.4.46). Catalysed by glycerophosphoryl diester phosphodiesterase: Despr_1625.
* sn-Glycerol 3-phosphate <=> Glycerone phosphate. sn-Glycerol 3-phosphate + NAD+ <=> Glycerone phosphate + NADH + H+ (R00842, EC 1.1.1.94). Catalysed by glycerol-3-phosphate dehydrogenase (NAD(P)+): Despr_3293.
* 1-Acyl-sn-glycerol 3-phosphate => Phosphatidate. Phosphatidate + CoA <=> 1-Acyl-sn-glycerol 3-phosphate + Acyl-CoA (R02241, EC 2.3.1.51). Catalysed by 1-acyl-sn-glycerol-3-phosphate acyltransferase: Despr_0575.
* sn-Glycerol 3-phosphate <=> Glycerone phosphate. sn-Glycerol 3-phosphate + NADP+ <=> Glycerone phosphate + NADPH + H+ (R00844, EC 1.1.1.94). Catalysed by glycerol-3-phosphate dehydrogenase (NAD(P)+): Despr_3293.
* sn-Glycerol 3-phosphate => CDP-glycerol. CTP + sn-Glycerol 3-phosphate <=> Diphosphate + CDP-glycerol (R00856, EC 2.7.7.39). Catalysed by glycerol-3-phosphate cytidylyltransferase: Despr_2084.
* sn-Glycerol 3-phosphate => 1-Acyl-sn-glycerol 3-phosphate. Acyl phosphate + sn-Glycerol 3-phosphate <=> 1-Acyl-sn-glycerol 3-phosphate + Orthophosphate (R12241, EC 2.3.1.275). Catalysed by acyl phosphate:glycerol-3-phosphate acyltransferase: Despr_3249.
* Phosphatidylserine => 2-Acyl-sn-glycero-3-phosphoserine. Phosphatidylserine + H2O <=> 2-Acyl-sn-glycero-3-phosphoserine + Fatty acid (R04034, EC 3.1.1.32). Catalysed by phospholipase A1/A2: Despr_1842.
* Phosphatidylethanolamine => 1-Acyl-sn-glycero-3-phosphoethanolamine. Phosphatidylethanolamine + H2O <=> 1-Acyl-sn-glycero-3-phosphoethanolamine + Fatty acid (R02053, EC 3.1.1.4). Catalysed by phospholipase A1/A2: Despr_1842.
* sn-Glycero-3-phosphoethanolamine => Ethanolamine + sn-Glycerol 3-phosphate. sn-Glycero-3-phosphoethanolamine + H2O <=> Ethanolamine + sn-Glycerol 3-phosphate (R01470, EC 3.1.4.46). Catalysed by glycerophosphoryl diester phosphodiesterase: Despr_1625.
* Phosphatidylethanolamine => 2-Acyl-sn-glycero-3-phosphoethanolamine. Phosphatidylethanolamine + H2O <=> 2-Acyl-sn-glycero-3-phosphoethanolamine + Fatty acid (R02054, EC 3.1.1.32). Catalysed by phospholipase A1/A2: Despr_1842.
* 2-Acyl-sn-glycero-3-phosphoethanolamine => Phosphatidylethanolamine. Acyl-[acyl-carrier protein] + 2-Acyl-sn-glycero-3-phosphoethanolamine <=> Acyl-carrier protein + Phosphatidylethanolamine (R04864, EC 2.3.1.40). Catalysed by acyl-[acyl-carrier-protein]-phospholipid O-acyltransferase / long-chain-fatty-acid--[acyl-carrier-protein] ligase: Despr_2551.
* CDP-diacylglycerol => Phosphatidylglycerophosphate. CDP-diacylglycerol + sn-Glycerol 3-phosphate <=> CMP + Phosphatidylglycerophosphate (R01801, EC 2.7.8.5). Catalysed by CDP-diacylglycerol---glycerol-3-phosphate 3-phosphatidyltransferase: Despr_0528.
* Phosphatidylglycerol => Cardiolipin. 2 Phosphatidylglycerol <=> Cardiolipin + Glycerol (R07390, EC 2.7.8.-). Catalysed by cardiolipin synthase A/B: Despr_0559, Despr_1674.

## Other genes on the map
* Despr_3254: phosphatidylglycerophosphatase

This pathway is Glycerophospholipid metabolism - Desulfobulbus propionicus.
KEGG pathway dpr00564
Class: Metabolism > Lipid metabolism

## Modules complete in this genome
* Phosphatidylethanolamine (PE) biosynthesis, PA => PS => PE (M00093)
